MapMan bin: DNA damage response > nucleotide excision repair (NER) > multi-functional TFIIh complex > core module > subunit XPD
Species: Brassica napus
Database: MapMan bin assignment (PLAZA 5.0)
Identifier: 14.6.3.2.1
Parent bin: DNA damage response > nucleotide excision repair (NER) > multi-functional TFIIh complex > core module

Genes assigned to this bin (2):
- A08p37430
- C08p00480
